Organism: Homo sapiens
Evidence: text mining, prediction, high-throughput screens or automatic expansion of pathway diagrams; not curated as such by hand

Text-mined or predicted regulation:
1. Transcription factors without a cited paper, each regulates transcription of [this gene product]: BRCA1, CEBPB, FOS, JUN, JUND, MAX, MXI1, NANOG, RAD21, SMARCA4, SMARCB1, SMARCC1, SMARCC2, SMC3 [ENCODE-distal]; CTCF, EGR1, ESR1, FOXA1, GATA2, MITF, TFAP2C, ZNF263 [PAZAR, DoRothEA confidence D]

Intercellular roles and location: cell surface, intracellular, transmembrane

Target: TMEM255B
Identifier: Q8WV15
Protein name: Transmembrane protein 255B